# Protein modification > phosphorylation > protein kinase (WEE)

Organism: Schrenkiella parvula
Source: MapMan bin assignment (PLAZA 5.0)

Genes assigned to this bin (1):
- Sp1g01960

Identifier: 18.4.19
Parent bin: Protein modification > phosphorylation
